Organism: Halovulum dunhuangense. Proteins placed by automatic annotation (unreviewed entries).

Sub-pathway: protoheme from protoporphyrin-IX
Step 1 of 1: protoporphyrin ferrochelatase (EC 4.98.1.1); coproporphyrin ferrochelatase (EC 4.99.1.9). Genes: hemH (HMH01_02155, A0A849KUF6)
  heme b + 2 H(+) = protoporphyrin IX + Fe(2+) [RHEA:22584]
  Fe-coproporphyrin III + 2 H(+) = coproporphyrin III + Fe(2+) [RHEA:49572]

Pathway: protoheme biosynthesis (porphyrin-containing compound metabolism) in Halovulum dunhuangense.
